Gut microbiome atlas model msp_0576: Starch and sucrose metabolism
Organism: unclassified Roseburia (metagenomic species pangenome msp_0576)
19 reactions.
The model file names no subsystems; reactions are grouped by the subsystem or pathway that their identifiers have in BiGG, VMH, KEGG or MetaCyc, so a group may be only a fragment of its pathway.

reaction | equation | compartment | EC | gene rule | PMID
beta-D-Glucoside glucohydrolase | H2O + CELB -> 2 beta-D-Glucose | cytosol | 3.2.1.21 | - | -
1,4-beta-D-Glucan glucohydrolase | H2O + CELB -> 2 D-Glucose | cytosol | 3.2.1.74, 3.2.1.21 | - | -
Cellobiose:orthophosphate alpha-D-glucosyltransferase | Phosphate + H+ + CELB <-> D-Glucose + Glucose-1-phosphate | cytosol | 2.4.1.20 | - | -
Amylomaltase (maltotriose) | Maltose + Amylotriose <-> D-Glucose + Maltotetraose | cytosol | 2.4.1.25 | - | -
Amylomaltase (maltotetraose) | Maltose + Maltotetraose <-> D-Glucose + Maltopentaose | cytosol | 2.4.1.25 | - | -
Amylomaltase (maltopentaose) | Maltose + Maltopentaose <-> D-Glucose + Maltohexaose | cytosol | 2.4.1.25 | - | -
ATP:alpha-D-glucose-1-phosphate adenyltransferase | ATP + Glucose-1-phosphate <-> PPi + ADPglucose | cytosol | 2.7.7.27 | - | -
1,4-alpha-D-Glucan:orthophosphate alpha-D-glucosyltransferase | Phosphate + H+ + Starch <-> Glucose-1-phosphate + Amylose | cytosol | 2.4.1.1 | - | -
UDP-D-glucuronate carboxy-lyase | H+ + UDPglucuronate <-> CO2 + UDP-xylose | cytosol | 4.1.1.35 | - | -
UDPglucuronate 4-epimerase | UDPglucuronate <-> UDPgalacturonate | cytosol | 5.1.3.6 | - | -
beta-D-Glucose 1-phosphate 1,6-phosphomutase | beta-D-Glucose 1-phosphate <-> beta-D-Glucose 6-phosphate | cytosol | 5.4.2.6 | - | -
Protein-N(pai)-phosphohistidine:sugar N(pai)-phosphotransferase | H+ + Sucrose + Protein N-pros-phosphohistidine -> 6-Phosphosucrose + Protein histidine | cytosol | 2.7.1.69 | - | -
Sucrose 6-phosphate fructohydrolase | H2O + 6-Phosphosucrose -> D-glucose-6-phosphate + D-Fructose | cytosol | 3.2.1.26 | - | -
Cyclomaltodextrin dextrin-hydrolase (decyclizing) | H2O + Cyclomaltodextrin -> Maltodextrin | cytosol | 3.2.1.54 | - | -
D-Glucoside glucohydrolase | H2O + D-Glucoside -> D-Glucose + ROH | cytosol | 3.2.1.21 | - | -
rxn11965 | H+ + TRHL + Protein N-pros-phosphohistidine -> Trehalose 6-phosphate + Protein histidine | cytosol | 2.7.1.69 | - | -
1,4-alpha-D-Glucan maltohydrolase | Starch -> 4 D-Glucose + Maltose | cytosol | 3.2.1.2 | - | -
alpha-D-Glucoside glucohydrolase | H2O + Maltose -> 2 D-Glucose | cytosol | 3.2.1.20 | - | -
Protein-N(pai)-phosphohistidine:sugar N(pai)-phosphotransferase | H+ + Maltose + Protein N-pros-phosphohistidine -> maltose-6-phosphate + Protein histidine | cytosol | 2.7.1.69 | - | -